Cell cycle organisation > mitosis and meiosis > sister chromatid separation > cohesin regulator complex > mitotic-specific Kleisin-type component SCC1
Calamus simplicifolius, MapMan bin assignment (PLAZA 5.0)

Identifier: 13.3.4.1.3
Parent bin: Cell cycle organisation > mitosis and meiosis > sister chromatid separation > cohesin regulator complex

Genes assigned to this bin (3):
- CALSI_Maker00001577
- CALSI_Maker00011498
- CALSI_Maker00021291
